Organism: Solanum tuberosum
Source: MapMan bin assignment (Mercator4 v7, UniTato)

Genes assigned to this bin (3):
- Soltu.DM.01G041370
- Soltu.DM.09G014490
- Soltu.DM.08G006400

MapMan bin: Solute transport > channel-mediated transport > MLO-type calcium channel activities > calmodulin-gated calcium channel  *(MLO1/13/15)
Identifier: 24.3.7.1
Parent bin: Solute transport > channel-mediated transport > MLO-type calcium channel activities
